Ubiquinone biosynthesis in Agrococcus sp. SGAir0287

Genome GCF_005484985.1 (Actinomycetota); 4 of 9 orthologous groups present.

- UbiA, 4-hydroxybenzoate polyprenyltransferase (COG0382; EC 2.5.1.39): C1N71_RS06675 (WP_137755687.1, 292 aa), C1N71_RS14150 (WP_137757001.1, 285 aa)
- UbiH, 2-polyprenyl-6-methoxyphenol hydroxylase (COG0654; EC 1.14.13.240): C1N71_RS13170 (WP_254678013.1, 715 aa), C1N71_RS13665 (WP_175414235.1, 378 aa), C1N71_RS14825 (WP_175414031.1, 200 aa)
- AarF, Probable protein kinase of UbiI (COG0661): C1N71_RS06445 (WP_137755646.1, 563 aa)
- UbiG, 2-polyprenyl-6-hydroxyphenol methylase (COG2227; EC 2.1.1.222): C1N71_RS14580 (WP_254678032.1, 231 aa)
Not found in this genome: UbiC (COG3161), UbiD (COG0043), UbiX (COG0163), COQ7 (COG2941), COQ4 (COG5031)
